Organism: Myotis myotis. Proteins placed by automatic annotation (unreviewed entries).

Sub-pathway: D-glucuronate from myo-inositol
Step 1 of 1: inositol oxygenase (EC 1.13.99.1). Genes: mMyoMyo1_013104 (A0A7J7QUK2)
  myo-inositol + O2 = D-glucuronate + H2O + H(+) [RHEA:23696]

Pathway: myo-inositol degradation into D-glucuronate (polyol metabolism) in Myotis myotis.
